Protein modification > protein folding
Lupinus albus, MapMan bin assignment (PLAZA 5.0)

Identifier: 18.13
Parent bin: Protein modification
Child terms with annotated genes: Protein modification > protein folding > protein folding catalyst (Cyclophilin) (27); Protein modification > protein folding > protein folding catalyst (FKBP) (22); Protein modification > protein folding > nascent polypeptide chaperone (TF) (1); Protein modification > protein folding > peptidyl-prolyl isomerase (Parvulin) (4)

Protein modification > protein folding > protein folding catalyst (Cyclophilin) (27):
Lalb_Chr14g0361921, Lalb_Chr01g0001771, Lalb_Chr03g0032151, Lalb_Chr04g0262031, Lalb_Chr01g0019971, Lalb_Chr05g0219011, Lalb_Chr18g0050951, Lalb_Chr02g0144561, Lalb_Chr07g0189641, Lalb_Chr14g0375501, Lalb_Chr21g0319421, Lalb_Chr15g0077841, Lalb_Chr16g0378861, Lalb_Chr11g0063851, Lalb_Chr20g0111591, Lalb_Chr06g0176061, Lalb_Chr03g0024721, Lalb_Chr03g0025081, Lalb_Chr23g0268761, Lalb_Chr19g0139481, Lalb_Chr14g0374131, Lalb_Chr15g0082901, Lalb_Chr11g0074971, Lalb_Chr09g0333691, Lalb_Chr09g0328161,
Lalb_Chr08g0243961, Lalb_Chr19g0134361

Protein modification > protein folding > protein folding catalyst (FKBP) (22):
Lalb_Chr01g0000061, Lalb_Chr01g0000411, Lalb_Chr03g0026021, Lalb_Chr04g0251111, Lalb_Chr04g0257311, Lalb_Chr07g0184971, Lalb_Chr07g0188181, Lalb_Chr07g0193201, Lalb_Chr07g0194391, Lalb_Chr07g0195551, Lalb_Chr09g0328751, Lalb_Chr10g0104661, Lalb_Chr11g0061421, Lalb_Chr12g0205901, Lalb_Chr14g0365471, Lalb_Chr15g0082331, Lalb_Chr16g0376731, Lalb_Chr16g0387101, Lalb_Chr18g0060451, Lalb_Chr19g0125951, Lalb_Chr21g0315301, Lalb_Chr22g0355721

Protein modification > protein folding > nascent polypeptide chaperone (TF) (1):
- Lalb_Chr04g0248161

Protein modification > protein folding > peptidyl-prolyl isomerase (Parvulin) (4):
- Lalb_Chr04g0249261
- Lalb_Chr08g0235561
- Lalb_Chr05g0229881
- Lalb_Chr16g0391191
